# Protein biosynthesis > ribosome biogenesis > large ribosomal subunit (LSU) > LSU processome > 60S ribosomal subunit cytoplasmic maturation > ribosome assembly GTPase (LSG1)

Organism: Allium sativum
Source: MapMan bin assignment (PLAZA 5.0)

Genes assigned to this bin (2):
- Asa1G01360
- Asa1G01361

Identifier: 17.1.2.2.3.1
Parent bin: Protein biosynthesis > ribosome biogenesis > large ribosomal subunit (LSU) > LSU processome > 60S ribosomal subunit cytoplasmic maturation
